Traes_7BS_13A10F9A4 targets
Triticum aestivum, PlantRegMap

Genes with the motif in their promoter (795):
Traes_2AL_6A59E3221, EPlTAEG00000006755, Traes_3AL_978349981, Traes_1DS_4E93288F8, Traes_2AS_1913BF8B3, Traes_1DL_343091FB5, Traes_6AL_86EE554C5, Traes_6BS_E2A9B8874, Traes_6DL_BAD5B9DD2, TRAES3BF146000050CFD_g, Traes_1DL_328DCB9EB, Traes_4DL_74A03B3BE, Traes_5AL_9C9E55228, Traes_4BL_0DE363839, Traes_5BL_7142C0FF7, EPlTAEG00000005545, Traes_5DL_B5F3D3279, Traes_4AL_1824336B8, EPlTAEG00000002802, Traes_6AS_703E0C392, Traes_2DS_59C07BAEE, Traes_5BL_4BD591B9A, Traes_2AS_62FFF598C, Traes_5DL_268762B41, Traes_5AL_28CB56861,
Traes_6BS_45379C8FD, Traes_2AL_39F789674, Traes_4BL_6C7DCAB35, Traes_2AS_D0CC98BD2, Traes_4BL_65AB61144, Traes_1DL_7EF27C52F, Traes_5BL_63BE8E19B, TRAES3BF270400010CFD_g, TRAES3BF067100010CFD_TG, Traes_6DS_BC25BBB52, Traes_7AS_724E83690, Traes_6DS_B3BD3031B, Traes_6DL_8E776FEBA, Traes_5BL_D08DBBCF91, TRAES3BF061600050CFD_g, Traes_4BS_D5B5C14F6, Traes_3AS_DD21AD44C, Traes_7AS_2194F4C04, Traes_6DS_75148C7DB, Traes_7DL_C276851A5, Traes_7BL_694F67827, TRAES3BF273600010CFD_NCG, Traes_5DL_6F331D85E, TRAES3BF105800010CFD_g, TRAES3BF010400510CFD_g,
Traes_7DL_522AE5DE9, Traes_2AL_9BA1F015F, TRAES3BF136600090CFD_g, Traes_4BS_09DB6752D, Traes_5DL_8410302DB, Traes_7DL_7EB1FB79D1, TRAES3BF084900030CFD_g, Traes_5BL_D73B30487, Traes_3DL_77E4040F5, TRAES3BF152500020CFD_g, Traes_4BS_724E83690, TRAES3BF073600080CFD_g, Traes_5DL_4CB64DF82, Traes_6AS_5536BF1A6, Traes_6DS_C59479AB5, Traes_5DL_7CD048760, Traes_4AL_C42E5332E, Traes_7BL_F9978565D, TRAES3BF040700040CFD_g, Traes_5DL_0FB9EF885, Traes_5DL_5F223C713, Traes_3B_58CA17304, Traes_7DS_8A1F6BD55, Traes_5DL_9A9DEA6BD, Traes_6BS_8E2A127CE,
Traes_5BL_29CC4827A, Traes_7BS_33F1ADDE3, Traes_7AS_65AAE7F12, Traes_5BL_25F079DC2, Traes_4AS_A6817B55B, Traes_3B_E4896C4E9, Traes_5BL_06DB85856, Traes_1DL_EFDDF3BAA, TRAES3BF084300010CFD_g, Traes_4AL_EC56C74D7, EPlTAEG00000008514, Traes_5BL_686C04088, Traes_4BL_34AD21A20, Traes_7DS_8B2BA1741, Traes_1AL_E1217EB7D, Traes_2BS_5E7287209, EPlTAEG00000006604, Traes_2BL_D825E747B, Traes_2AL_AA8161684, Traes_6AS_FDF16F4EA, Traes_2BL_D48F5DDE61, Traes_1AL_EBE83662A, Traes_3AL_4F0E54437, Traes_5BL_AAC9C7238, Traes_5BL_AA00F9B3E,
Traes_1BL_FF827FAE21, Traes_1AS_6D5C3AA87, Traes_1BL_5004990B9, TRAES3BF091700010CFD_g, Traes_3DS_C9823BB1B, Traes_6AL_751C1A39D, Traes_1DS_5615CA520, Traes_1DS_F9ADC72F6, EPlTAEG00000001933, Traes_5BL_0D3F2CF69, Traes_1AL_91299CB97, Traes_1BL_4D5B117F1, Traes_2AL_63673D843, Traes_7DS_23A24DA87, Traes_1DS_D4FB403C4, Traes_5BL_2B671FBD2, Traes_2AL_2738F15B2, Traes_6BL_4F6F28E47, EPlTAEG00000003502, Traes_2DS_57B8EFA62, Traes_6BS_2858DDA68, Traes_2BL_9212477E8, TRAES3BF075800020CFD_NCG, Traes_5DL_50C15318E, Traes_6AS_3BAEA231B1,
TRAES3BF026200120CFD_g, TRAES3BF042900020CFD_g, Traes_2AL_AE2A26BD2, Traes_5DL_B6357E275, Traes_7DS_C0290B141, Traes_7AS_76670DCAB, Traes_4DL_9FDBC1164, Traes_7AL_C8548A225, EPlTAEG00000000357, Traes_5AL_EAEA6AFDB, Traes_5DL_9890F92E0, Traes_5AL_548B37D21, Traes_6DS_C9398DB9C, TRAES3BF048900190CFD_g, TRAES3BF001500020CFD_g, Traes_5BL_C43CADB04, Traes_7AS_8133084E3, Traes_6AS_A734A794C, Traes_2AS_DE74C38CD, Traes_4DL_40DA73F99, Traes_6DL_BD1513D921, Traes_5DL_03A93B409, Traes_7BS_986E03894, TRAES3BF090400020CFD_g, Traes_7DL_00206A287,
Traes_4DL_47988AE2B, Traes_5BL_C05A786BB, Traes_4DL_667576F5F, EPlTAEG00000002301, Traes_2BS_83A9E8E7A, Traes_7AL_378AC8E23, Traes_2DL_4483CF89D, TRAES3BF026100070CFD_g, Traes_5DS_EDFAF1971, EPlTAEG00000007876, Traes_2BL_E97474D26, Traes_7BL_507B6328E, Traes_5DL_714654FB4, Traes_6DS_FC592871B, Traes_4DS_52BCA9FCF, Traes_1BL_74FC9D6D1, Traes_4DS_05DEB5A63, Traes_2BS_5E3DB8CA9, TRAES3BF043500060CFD_g, Traes_2DL_EE27C8409, Traes_5DL_F63E3A4BE, Traes_2AL_E7AE94A37, Traes_4BL_EF5208EE8, Traes_6DS_BC326EC16, EPlTAEG00000002603,
Traes_3AL_B0B728BB1, Traes_2AL_2BFC0F129, Traes_6AS_84E7FEDB3, Traes_2DL_912473A86, Traes_7AL_A4A389D0A, Traes_2BS_38ADF005D, EPlTAEG00000000952, Traes_2BL_76EE4692D, Traes_7AL_46EA905C1, Traes_1AL_F1970FAAB, Traes_3DL_380A50B32, Traes_6DL_1B0F48A77, Traes_5AL_5FB638F5E, Traes_5BL_456C3408A, Traes_6AL_477C798AB, EPlTAEG00000009345, Traes_7DL_0D3CC900F, Traes_2AL_92BE48D82, Traes_3DL_E0BAB0A8F, Traes_1AL_F087F36B6, Traes_7BL_D649CB378, Traes_5DL_0C15E31E6, Traes_5AL_DD5A9EDF7, Traes_1AS_0B9295A68, TRAES3BF075700010CFD_g,
Traes_2BS_14D040D89, Traes_4AL_E57587E16, Traes_6AL_FCF2BA48D, EPlTAEG00000009385, EPlTAEG00000004513, Traes_1BL_835B86EA6, Traes_6AS_646EA0D75, Traes_3AL_509408B05, EPlTAEG00000006888, Traes_2DS_CC0A98FBC, Traes_1DL_7AA35A6F01, Traes_5BL_3910B342A, Traes_2DS_64BD8DBC0, Traes_2AL_189D6889B, Traes_4BS_1DCF82CB7, Traes_3DL_429583AEC, Traes_1DL_42FD0EC43, Traes_7BL_F26807B2B, Traes_5BL_68CEFB937, Traes_7BL_F5BECBD91, Traes_1AL_C67577AB2, EPlTAEG00000001248, Traes_4DS_1CFB686D9, Traes_2DL_C589F34EC, Traes_1DS_C0BF6EC40,
Traes_5BL_3D4994647, Traes_5DL_8FA3CC2F3, Traes_6AS_FF978F899, Traes_3DL_705CE4B79, Traes_2AL_7181302A3, Traes_6DS_E657068B0, Traes_2AS_46CE250F5, Traes_7DS_4DA318C5A, Traes_4DS_52558EEFD, Traes_5DL_E47CADCE3, Traes_1BL_C77593483, Traes_5DS_CA7EFFF42, Traes_5BS_0B653DCAE, Traes_4BL_CDAA64740, Traes_4BL_F6A0E1CCB, Traes_2BL_6F3D21EA7, Traes_3AS_724E83690, Traes_2DL_4F5623EF3, Traes_6DL_DB3C9A55F, Traes_4AS_8610A0310, Traes_7DL_4983085A1, Traes_7DL_C0E4DB9C0, Traes_4DS_DA83A5E27, Traes_6BL_DF5CF76C4, Traes_7DS_B32CB3150,
Traes_7AS_8336BE8C1, Traes_2DS_21DCFAB73, Traes_1BL_D646A187D, Traes_7BS_F4CFCDF52, EPlTAEG00000001674, Traes_2DS_10209AF78, Traes_7AS_CA420466A, Traes_7DL_572EF99CA, Traes_7DL_8C06C3DAF, TRAES3BF082100150CFD_g, Traes_2BL_DADAA7CC0, Traes_5BL_CE7069050, Traes_7DS_B03A6813A, Traes_1DS_7CE0DF4B4, Traes_4BS_180379032, Traes_7BS_FB6603A12, Traes_4AL_BB3B91394, Traes_5AL_6DC9D5334, Traes_2DL_433DBED51, TRAES3BF024300130CFD_g, TRAES3BF024300110CFD_g, Traes_5DS_6696F604C, Traes_7BL_B6DE07E4C, Traes_1BS_D3FD8CC9D, EPlTAEG00000006408,
Traes_4AL_5DE43D655, Traes_4BL_4E3CBDE04, Traes_5DS_B99228151, Traes_7AS_B5931DD25, Traes_5DL_017B20CCA, Traes_7AS_8FB9704D9, Traes_6DL_5AEB328FD, Traes_5BL_34855A6CB, Traes_5DL_9336A786E, Traes_2AL_8EBCC15B6, Traes_6AL_16F2C610A, Traes_2BL_89749BD6C, Traes_3DL_1BEC82C28, Traes_5BL_FCD97AA69, Traes_6AL_88DE049AB, Traes_1BL_34B88BA0F, Traes_7DS_3EE1E7974, Traes_7DL_28EDAFCAE, TRAES3BF067100060CFD_g, Traes_1BL_94AD6D467, TRAES3BF068900010CFD_g, Traes_6DL_237C26703, TRAES3BF112100020CFD_g, Traes_5BL_402FB4A3F, Traes_6AS_BF6B4581A1,
Traes_1BS_397574C37, Traes_2BL_8FED05903, Traes_4BL_7305AF9C1, Traes_4BS_7C4CA591A, Traes_1BL_A0980046F, EPlTAEG00000003336, Traes_4AS_6D7CDA716, Traes_7AL_CFF3BCF85, Traes_4BS_79F360321, TRAES3BF044500010CFD_NCG, Traes_1AL_7D7864504, Traes_5DS_8FAA08B51, TRAES3BF000400010CFD_g, Traes_4DL_F9F77F619, Traes_7AS_A11CC26DB1, Traes_7DL_DF97DD324, Traes_4BL_FF651AB7D, Traes_2AL_17232667E, Traes_1DS_293CE0027, Traes_6AS_60F59A29B, Traes_1DL_E0447D170, Traes_5BL_95EF673E3, Traes_7BL_3FD0960DE, TRAES3BF064500010CFD_g, Traes_5DL_D041E41AB,
Traes_5BS_C088FFD8B, Traes_4BL_2FE8B04A3, Traes_4AS_3AD486B1A, Traes_1DS_5026B1001, EPlTAEG00000006255, Traes_7DS_43B1D294B, Traes_1DL_2EDA0E317, Traes_3DL_DB7E2489A, Traes_3AS_5A72CA3A7, Traes_6BS_4B40F6372, Traes_4DL_41D054065, EPlTAEG00000006500, Traes_2BL_FF82E196C, Traes_3AL_E4C860D31, Traes_2DL_DE7B0CE74, Traes_5DS_3032E79B5, Traes_2AS_36F44A53A, Traes_4DS_D3834A8D2, TRAES3BF054200020CFD_g, Traes_4AL_1A8A51C25, Traes_5DL_13931F57D, EPlTAEG00000005357, Traes_7AS_80526B93D, EPlTAEG00000008669, Traes_7DL_B7DD81D8B,
Traes_2DS_9B97A4531, Traes_2BS_9CB52FFC4, Traes_2DL_62B1A4D13, EPlTAEG00000006218, Traes_7AS_4DF54F475, Traes_5BL_FFAC25A88, Traes_7BL_5BE94CD3E, Traes_5BS_A27D3FE30, Traes_4DL_5C635C96A, Traes_4AL_BF13412D4, Traes_5AL_2BC112305, Traes_6AS_7A9A07B40, Traes_1AL_DEB909C21, Traes_2BL_8A069752E, Traes_2BL_8ABEDF0A6, Traes_1DL_A98895092, Traes_6DL_B52A6C84E, Traes_7DS_F21D3B8F1, Traes_5BL_E17ABC728, Traes_4DS_EC7A3F2F9, Traes_3DL_5454951D2, Traes_1AL_C3AE6B128, Traes_7AL_3F55C2BB5, EPlTAEG00000004462, TRAES3BF238600010CFD_g,
Traes_4DS_589AA9AFD, Traes_4AS_80A9FCCF4, Traes_5BL_BF98F80FD, TRAES3BF137900070CFD_g, Traes_2DS_26CD1BED7, Traes_7BL_F79A89E60, Traes_7DS_649C86819, TRAES3BF093700030CFD_g, Traes_5DL_BFD22B015, Traes_1AL_ADBA062AE, Traes_1AS_F9C024A5D, Traes_5AL_72929F651, TRAES3BF104000020CFD_g, TRAES3BF171700160CFD_g, Traes_7AS_0F7738049, Traes_5BL_3C0CDDC46, Traes_2BS_D5CBDB1E8, Traes_1BL_EC9A57F9E, Traes_5AL_A7ADAD5C1, Traes_3AL_2D2506693, Traes_1DL_0162A6BAC, Traes_5BS_829792FF6, Traes_1DS_7D4A9C238, Traes_2AL_100E03B41, Traes_2BS_FAFC8B1D4,
Traes_4AL_4DBFBAFCB, Traes_4DS_9C2FD9F381, TRAES3BF098600050CFD_g, Traes_7DL_85376794B, Traes_4AL_D95FB66D7, Traes_4DL_F376340FA, Traes_4DL_1F9D2B0F2, Traes_4AS_65C7FDFE9, TRAES3BF073500020CFD_g, Traes_6AL_AA14A5373, Traes_4DL_FDC11FF4E, TRAES3BF116200010CFD_g, EPlTAEG00000009353, Traes_2AL_354FA4B47, Traes_7DL_7F2F3A0D5, Traes_1AS_570581E09, TRAES3BF267500020CFD_g, Traes_7DS_243FBD7FE, Traes_2AL_D33454518, Traes_5BS_334BD1549, EPlTAEG00000004813, Traes_7AS_6FE3BE65D, Traes_3DS_1CB366C38, Traes_6AL_A56BC8D85, Traes_3AS_D2C285A5E,
Traes_2BL_E475B6AE6, TRAES3BF116200040CFD_g, Traes_4AL_AA8D57C84, Traes_5BS_2CA038C03, TRAES3BF105400010CFD_g, Traes_5BL_0557FABF5, EPlTAEG00000003758, Traes_5DL_4B3DD55DE, Traes_1DS_B5F4582B9, TRAES3BF106700030CFD_g, Traes_2AL_25AB78DA6, Traes_1DS_B0EC5B2B7, Traes_6BS_780B196CE, EPlTAEG00000004277, Traes_1BS_24DBD38A8, Traes_7BS_01D1666F6, Traes_2BS_724E83690, Traes_5DL_176D71CC5, Traes_2BL_408E05890, Traes_4DS_620432A0D, Traes_6DL_915C4E5BF, Traes_6BS_00D344B61, TRAES3BF072400010CFD_g, Traes_1BL_EF514E313, EPlTAEG00000005314,
Traes_2AS_BA3589B63, EPlTAEG00000010119, Traes_7BL_49E66C0A8, Traes_5DS_A4B840928, Traes_1DL_B7E76AFE6, Traes_5AL_9C03C779C, Traes_4AL_056E0EFEC, Traes_1AL_C3A174FCB, Traes_4AL_5DC5B376E, Traes_6AL_0BCC7C4C8, Traes_4AL_2F16E1F94, Traes_7DL_EBDA47FAD, EPlTAEG00000007276, Traes_2DL_DF42118C5, Traes_5AL_810B207E1, Traes_7DS_A6A3547F2, Traes_7DL_9100E37EC, Traes_1BS_5615CA520, Traes_5DL_DAE4AC5AC, Traes_4DL_51CE2632E, Traes_3AS_185ADBEFE, Traes_3AL_288632FF6, Traes_1DS_2CB60CBE8, Traes_6AL_076F8F21C, Traes_5BL_2B2033BE0,
Traes_7DS_9964AFE16, Traes_1AS_5C54654DC, TRAES3BF110300030CFD_g, Traes_4DS_8CDF24CEF, Traes_2AL_78BBDB906, Traes_7AS_BAE1C8CEE, Traes_5BS_A5CE9C06F, Traes_7DS_2B5A0953A, Traes_5DL_885A58CBA, Traes_6DS_98BC34937, Traes_7DL_ACFCDB22C, Traes_7BL_17313A070, Traes_7DS_7DF8AEC05, Traes_5AL_F0C18CB44, EPlTAEG00000009508, EPlTAEG00000001849, Traes_5AS_AB57A07C1, Traes_2BL_6CBFB240B, TRAES3BF005600040CFD_g, TRAES3BF076600020CFD_g, Traes_4BL_C8337C9F6, EPlTAEG00000001027, Traes_5DL_33A7BB130, Traes_2BL_AFB776DB6, Traes_7DS_3F65CD448,
Traes_4BL_AEA27F9BA, Traes_6DS_EDFE62141, Traes_1AL_EB5EF45AE, Traes_6AS_86C19384A, Traes_7DL_1A46C6743, Traes_2AL_16C4A97031, TRAES3BF110200060CFD_g, Traes_4AS_FA4BBDBF9, TRAES3BF023200020CFD_g, TRAES3BF012400020CFD_g, Traes_7AS_683C52408, Traes_1DS_A20A4E400, Traes_4BS_F9C7C2530, Traes_7DS_F257C0A3A, TRAES3BF045500090CFD_g, Traes_2AL_79AFEB3FF, Traes_5AS_8525B1B6D, Traes_4BS_2189209361, Traes_6AS_F98A046A4, Traes_1AL_1ECB80DAF, Traes_4BS_37569EA13, Traes_7BL_BC001C4AC, Traes_5DS_B6C7FAAB4, Traes_5DL_6AF673654, Traes_5DL_398615728,
Traes_7AS_D15DC2558, Traes_7BL_06BB92262, Traes_4AS_45B416B25, Traes_7DL_6D3662D48, Traes_4DS_A720A8C15, EPlTAEG00000009620, TRAES3BF272500010CFD_g, TRAES3BF053800020CFD_g, Traes_5BL_9B46E6FF8, Traes_4DS_A9E3D80F8, Traes_6BL_052AD72BB, EPlTAEG00000000611, Traes_4BL_21D048992, TRAES3BF077200050CFD_g, TRAES3BF026000020CFD_g, Traes_5DL_9824E97A8, Traes_4DS_298B8DDB6, Traes_5BL_400181E02, Traes_1AS_4C784AA40, Traes_7DS_D648FA6A5, EPlTAEG00000009626, Traes_4BS_956F5FC60, Traes_4AL_5C7A4DA54, Traes_4BL_62355968B, Traes_6AS_0A93464E7,
Traes_4BS_0C44BD7CF1, Traes_1DS_A8BD91E4A, Traes_4DL_B1EFA8FB3, Traes_4DL_BA6AD151A, Traes_6AS_1109D2127, Traes_6AS_B801EA659, Traes_2AL_A33DAFF98, Traes_5BL_044AAF401, Traes_3AS_30CF6661C, Traes_4AS_E19D15897, Traes_4DS_1CF5D9107, Traes_6AS_0D50E58F7, Traes_4AS_5E6DCF0BB, Traes_1AS_CDD1E3AD2, Traes_7AS_D43C03BC6, Traes_2BS_2FA63E59F, Traes_7BS_FB6603A121, Traes_4BS_0C44BD7CF, TRAES3BF060500080CFD_g, EPlTAEG00000006028, Traes_4DS_AFB7DD996, Traes_2DL_E1D16B3C9, TRAES3BF112100010CFD_g, Traes_6DL_BDCC88E10, Traes_2BL_568EC47D9,
Traes_7AS_2E71FF758, Traes_2DS_721623E22, EPlTAEG00000005324, Traes_5DL_6C7AF6268, Traes_3DL_7E0F183DA, Traes_1DL_138C30DAB, Traes_6DS_689EA9035, Traes_3DL_1F8F15D72, Traes_6AS_013DBE630, Traes_2DL_9DA71CB1C, Traes_4DL_348E3117B, Traes_2DL_9618FA85A, Traes_1BS_29834F374, Traes_1BS_F917C13B7, Traes_2BL_23C161857, Traes_5BL_E2B828DE8, Traes_7BL_7F0F09EF4, Traes_4AL_C2DAF8C4F, Traes_2BS_136E5BE41, Traes_5DL_5E3FB8573, Traes_4BL_9422485B3, Traes_5BL_3619A8360, Traes_4AS_690253587, Traes_2DS_28CBB61DC, Traes_6DS_0A63BBC50,
Traes_1AL_23DCDDCF1, Traes_7DL_7B7ACB8BF, Traes_4AL_8E228FA321, Traes_1DS_30B45639C, EPlTAEG00000009195, Traes_4BL_42B1EAD16, TRAES3BF089900040CFD_g, Traes_6BS_31CAEDA02, Traes_6DS_EDAFC791D1, Traes_4BS_6BF83E49B, Traes_6AL_37293D4A7, Traes_5BL_CC5BEE88D, Traes_7AL_F2ACE1FA4, Traes_6DL_2BBE97178, Traes_2AS_2610FD515, Traes_5AL_39516AA8F, Traes_7AS_1FAD55A2C, Traes_7DL_9A5C0D0A4, Traes_5DL_724E83690, EPlTAEG00000005229, Traes_4AL_4231650FC, Traes_2AL_4815AE4AA, Traes_6AL_D78FFF4E3, Traes_2DL_BB0277ECD, Traes_2DL_8732A1C56,
TRAES3BF081500050CFD_g, Traes_4AL_DFB6AF6AA, Traes_2BL_D5FCF8120, Traes_2AL_30C96B5F1, Traes_1BS_CE144DF81, EPlTAEG00000007703, Traes_1BL_B22A6AD01, Traes_4AL_69CE94C14, Traes_7DS_29650EE79, Traes_7AS_A10772390, Traes_7DS_BB0ADF07C, Traes_4DS_AB2BEFAB3, TRAES3BF114000030CFD_g, Traes_1BL_AE37B6C66, Traes_2AL_7EABAC855, Traes_2BS_F1B450FA4, Traes_2DL_BC7F606B9, EPlTAEG00000009400, Traes_6DS_E5AE24A15, Traes_7BL_0C27D0F89, Traes_7DS_4079CFD9B, Traes_6DS_84D2D8C15, Traes_5BS_BF7538EF0, Traes_5BS_CEB3782C7, Traes_1AL_D9422FB50,
TRAES3BF073300190CFD_g, Traes_4DL_4798D0BBD, TRAES3BF265000020CFD_g, Traes_5DL_4A7B43697, Traes_5AL_4E0638B3E, Traes_6AL_6E13BE581, TRAES3BF104900050CFD_g, Traes_4DL_3BEA40EE1, Traes_2BS_3EF779D1A, Traes_2BL_95A607378, Traes_5AL_2A4EDD9BC, EPlTAEG00000005829, Traes_4AL_AF23ECF39, EPlTAEG00000006197, TRAES3BF034800010CFD_g, Traes_6BS_BEE0205A4, Traes_5BL_6264502EF, Traes_7DL_1D415A4CF, Traes_1DL_A0C209C4F, Traes_4BS_9928BD91A, Traes_2BS_510E004C9, Traes_1BL_57DB0CF30, Traes_2BL_5B0DFABAF, Traes_5DL_D0E006EBD, Traes_7DS_823C9F06F,
Traes_6DS_8CB5C0B1E, Traes_4AL_A0ED75A26, Traes_6AS_E71C497AB, Traes_1BL_3CB12266D, Traes_1BL_262B745D1, Traes_7AS_A24367AD8, Traes_4AL_C6DDF9820, Traes_6AS_F46979266, Traes_2DS_C9A1B8A23, Traes_1AL_47D54EF1E, Traes_1AS_0988B4273, Traes_2AL_FAA384931, Traes_1AS_06988AF2C, Traes_4BL_FBEB828CD, Traes_2DS_FB16AB9A8, Traes_2BL_36475AF6B, Traes_2DS_6DB53D06E, Traes_1AL_DA0591A69, Traes_5AS_76C9E9E98, Traes_7BL_F590C0638, Traes_5BL_8512C24F7, Traes_2BL_2B48F410A, Traes_4BL_66ED55B9E, Traes_4AL_482DD0464, Traes_6BL_A3176BBC7,
Traes_7BS_D1C00337F, Traes_2BL_FFF96039E, TRAES3BF011700090CFD_g, EPlTAEG00000004762, Traes_4BS_929BB66A2, TRAES3BF003500030CFD_g, Traes_4BS_30F2237B7, Traes_2AL_199388239, Traes_5BS_9B355628D, Traes_6DL_4B727D3E7, Traes_6AL_B1963D0C6, Traes_4AL_B953F3BFF, Traes_6AL_ADFD5D2E3, Traes_4DL_2C27C34AF, Traes_1BL_FEA84395F, EPlTAEG00000005961, EPlTAEG00000007916, Traes_5BL_ECFA95761, Traes_2DS_31D0B7129, Traes_5DL_B1DDA0330, Traes_5BL_9FE55989B, EPlTAEG00000008707, TRAES3BF186700060CFD_g, Traes_6DL_A07757F7A, TRAES3BF109700010CFD_g,
Traes_1DS_C5434CCB9, TRAES3BF102700030CFD_g, Traes_7BL_E9DD04E3D, Traes_2BS_A5292DE10, Traes_7DL_CAC00C254, Traes_2DL_94F3DAAE6, Traes_4BL_2D32FE93C, Traes_7BS_9028FD9F8, Traes_4BL_DE8F6E229, Traes_2BS_AD696A7EF, Traes_6DS_2593088B3, EPlTAEG00000003936, Traes_4BL_10F325B7E, Traes_2BL_832BDEC73, Traes_2DL_DD0D850BD, Traes_5BL_9316FBA2C, TRAES3BF060400010CFD_g, Traes_2BL_C9AE06ABC, TRAES3BF036000170CFD_g, Traes_2BL_E3309CCDA, Traes_5BL_670E18DA7, TRAES3BF036700020CFD_g, Traes_5AL_76853D2CB, EPlTAEG00000007592, Traes_2BS_89A3A269B,
Traes_1BL_01F541217, Traes_7DL_2A079DBC4, Traes_6DS_9478A0499, Traes_2DL_9BA171704, Traes_1BS_AF17003EB, EPlTAEG00000002330, Traes_7BL_3B3D9DE32, Traes_2BL_E64A6FB70, Traes_7DS_90951AFF4, Traes_3DL_0890A3BD5, Traes_7BS_8C986FA69, Traes_7AL_9A816383E, Traes_2AL_5B0EC7AC4, Traes_4AS_5B2AD8285, Traes_5BL_33C4FE16E, Traes_4BL_EFFA96D15, Traes_6DL_442EE9D05, Traes_7DL_C69662E29, Traes_7DL_6905A3A62, Traes_4AL_F0C65BAAE, Traes_3DS_73A007E8D, Traes_6BS_D2A86152A, Traes_2BL_07EC87598, Traes_2DL_6764663D8, Traes_7AL_569D0BB1B,
Traes_7BL_669F52E39, Traes_7AL_47E292A21, Traes_2BS_CCD960BA7, Traes_1BL_405FE0DBA, Traes_5AL_A236B0387, TRAES3BF039600140CFD_g, Traes_7AL_1AE4B1087, Traes_2AL_7D3F46E30, Traes_1DS_97DDD3DBB, Traes_1AS_3CA8D36FB, Traes_2AS_37BABCEC4, Traes_7AS_9819F7C48, Traes_5BL_5AA8C9A44, Traes_2BS_7FC94DB4A, Traes_1DL_BAF5D8FA1, Traes_2DL_A7A7BD4F2, Traes_2AS_D4BDFE8EC, Traes_4AL_8E228FA32, Traes_5DS_26F59F9A7, Traes_2AL_4DD8859BB
